Fatty acid biosynthesis in Aspergillus oryzae
Subsystem of panAsp_v1 (panAsp-GEM), a genome-scale metabolic model of Aspergillus oryzae. It holds 116 reactions and 38 genes.

- ATP + CoA + Malonate <-> AMP + malonyl-CoA + diphosphate in the cytoplasm. malonate:CoA ligase (AMP-forming) (EC 6.2.1.76), encoded by cluster_1 or cluster_1624 or cluster_6473. Added from OtherAsp via addRxnsAndMets()
- acetyl-CoA + carboxybiotin-carboxyl-carrier protein <-> holo-[carboxylase] + malonyl-CoA in the cytoplasm. Acetyl-CoA carboxylase (EC 6.4.1.2), encoded by AO090011000838.
- malonyl-CoA + acyl-carrier protein <-> CoA + malonyl-[acp] in the cytoplasm. Malonyl CoA-acyl carrier protein transacylase (EC 2.3.1.39), encoded by AO090011000040 or AO090124000084 or AO090672000003;AO090672000005.
- acetyl-[acp] + malonyl-[acp] -> 3-oxoacyl-[acp] + CO2 + acyl-carrier protein in the cytoplasm. 3-oxoacyl-[acyl-carrier-protein] synthase I (EC 2.3.1.41), encoded by AO090001000696;AO090001000695.
- acetyl-CoA + acyl-carrier protein -> acetyl-[acp] + CoA in the cytoplasm. Acetyl coenzyme A-acyl-carrier-protein transacylase (EC 2.3.1.38), encoded by AO090011000040 or AO090124000084.
- acetyl-[acp] + malonyl-[acp] + 2 NADPH -> butyryl-[acp] + CO2 + H2O + 2 NADP(+) + acyl-carrier protein in the cytoplasm. Fatty-acid synthase (EC 2.3.1.85), encoded by AO090010000107 and AO090010000156 and AO090010000171 and AO090011000040 and AO090011000046;AO090010000644 and AO090026000012 and AO090124000083 and AO090124000084.
- 3-oxoacyl-[acp] + NADPH <-> 3-hydroxybutyryl-[acp] + NADP(+) in the cytoplasm. 3-oxoacyl-[acyl-carrier-protein] reductase (EC 1.1.1.100), encoded by AO090120000044;AO090003000520 and AO090005000145 and AO090010000429 and AO090011000370 and AO090023000082 and AO090023000924;AO090010000538;AO090010000537.
- trans-but-2-enoyl-[acp] + NADPH <-> butyryl-[acp] + NADP(+) in the cytoplasm. Acetyl coenzyme A-acyl-carrier-protein transacylase (EC 1.3.1.9), encoded by AO090011000040 or AO090124000084.
- 3-oxohexanoyl-[acp] + NADPH <-> 3-hydroxyhexanoyl-[acp] + NADP(+) in the cytoplasm. 3-oxoacyl-[acyl-carrier-protein] reductase (EC 1.1.1.100), encoded by AO090120000044;AO090003000520 and AO090005000145 and AO090010000429 and AO090011000370 and AO090023000082 and AO090023000924;AO090010000538;AO090010000537.
- trans-hex-2-enoyl-[acp] + NADPH <-> hexanoyl-[acp] + NADP(+) in the cytoplasm. Acetyl coenzyme A-acyl-carrier-protein transacylase (EC 1.3.1.9), encoded by AO090011000040 or AO090124000084.
- 3-oxooctanoyl-[acp] + NADPH <-> 3-hydroxyoctanoyl-[acp] + NADP(+) in the cytoplasm. 3-oxoacyl-[acyl-carrier-protein] reductase (EC 1.1.1.100), encoded by AO090120000044;AO090003000520 and AO090005000145 and AO090010000429 and AO090011000370 and AO090023000082 and AO090023000924;AO090010000538;AO090010000537.
- trans-oct-2-enoyl-[acp] + NADPH <-> octanoyl-[acp] + NADP(+) in the cytoplasm. Acetyl coenzyme A-acyl-carrier-protein transacylase (EC 1.3.1.9), encoded by AO090011000040 or AO090124000084.
- 3-oxodecanoyl-[acp] + NADPH <-> 3-hydroxydecanoyl-[acp] + NADP(+) in the cytoplasm. 3-oxoacyl-[acyl-carrier-protein] reductase (EC 1.1.1.100), encoded by AO090120000044;AO090003000520 and AO090005000145 and AO090010000429 and AO090011000370 and AO090023000082 and AO090023000924;AO090010000538;AO090010000537.
- trans-dec-2-enoyl-[acp] + NADPH <-> decanoyl-[acp] + NADP(+) in the cytoplasm. Acetyl coenzyme A-acyl-carrier-protein transacylase (EC 1.3.1.9), encoded by AO090011000040 or AO090124000084.
- 3-oxolauroyl-[acp] + NADPH <-> 3-hydroxylauroyl-[acp] + NADP(+) in the cytoplasm. 3-oxoacyl-[acyl-carrier-protein] reductase (EC 1.1.1.100), encoded by AO090120000044;AO090003000520 and AO090005000145 and AO090010000429 and AO090011000370 and AO090023000082 and AO090023000924;AO090010000538;AO090010000537.
- trans-dodec-2-enoyl-[acp] + NADPH <-> lauroyl-[acp] + NADP(+) in the cytoplasm. Acetyl coenzyme A-acyl-carrier-protein transacylase (EC 1.3.1.9), encoded by AO090011000040 or AO090124000084.
- 3-oxomyristoyl-[acp] + NADPH <-> 3-hydroxymyristoyl-[acp] + NADP(+) in the cytoplasm. 3-oxoacyl-[acyl-carrier-protein] reductase (EC 1.1.1.100), encoded by AO090120000044;AO090003000520 and AO090005000145 and AO090010000429 and AO090011000370 and AO090023000082 and AO090023000924;AO090010000538;AO090010000537.
- trans-tetradec-2-enoyl-[acp] + NADPH <-> myristoyl-[acp] + NADP(+) in the cytoplasm. Acetyl coenzyme A-acyl-carrier-protein transacylase (EC 1.3.1.9), encoded by AO090011000040 or AO090124000084.
- 3-oxopalmitoyl-[acp] + NADPH <-> 3-hydroxypalmitoyl-[acp] + NADP(+) in the cytoplasm. 3-oxoacyl-[acyl-carrier-protein] reductase (EC 1.1.1.100), encoded by AO090120000044;AO090003000520 and AO090005000145 and AO090010000429 and AO090011000370 and AO090023000082 and AO090023000924;AO090010000538;AO090010000537.
- trans-hexadec-2-enoyl-[acp] + NADPH <-> palmitoyl-[acp] + NADP(+) in the cytoplasm. Acetyl coenzyme A-acyl-carrier-protein transacylase (EC 1.3.1.9), encoded by AO090011000040 or AO090124000084.
- 3-oxostearoyl-[acp] + NADPH <-> 3-hydroxystearoyl-[acp] + NADP(+) in the cytoplasm. 3-oxoacyl-[acyl-carrier-protein] reductase (EC 1.1.1.100), encoded by AO090120000044;AO090003000520 and AO090005000145 and AO090010000429 and AO090011000370 and AO090023000082 and AO090023000924;AO090010000538;AO090010000537.
- trans-octadec-2-enoyl-[acp] + NADPH <-> stearoyl-[acp] + NADP(+) in the cytoplasm. Acetyl coenzyme A-acyl-carrier-protein transacylase (EC 1.3.1.9), encoded by AO090011000040 or AO090124000084.
- NADP(+) + acyl-[acp] <-> H(+) (energy metabolism) + NADPH + trans-2,3-Dehydroacyl-[acyl-carrier protein] in the cytoplasm. acyl-[acyl-carrier protein]:NADP+ oxidoreductase (EC 1.3.1.-, 1.3.1.10, 1.3.1.104, 1.3.1.39), encoded by cluster_109 or cluster_119 or cluster_159 or cluster_22 or cluster_385 or cluster_46 or cluster_844 or cluster_96. Added from OtherAsp via addRxnsAndMets()
- butyryl-[acp] + NADP(+) <-> trans-but-2-enoyl-[acp] + H(+) (energy metabolism) + NADPH in the cytoplasm. butyryl-[acp]:NADP+ trans-2-oxidoreductase (EC 1.3.1.-, 1.3.1.10, 1.3.1.104, 1.3.1.39), encoded by cluster_109 or cluster_119 or cluster_159 or cluster_22 or cluster_385 or cluster_46 or cluster_844 or cluster_96. Added from OtherAsp via addRxnsAndMets()
- 3-hydroxybutyryl-[acp] + NADP(+) <-> H(+) (energy metabolism) + NADPH + Acetoacetyl-[acp] in the cytoplasm. (3R)-3-hydroxybutanoyl-[acyl-carrier protein]:NADP+ oxidoreductase (EC 1.1.1.-, 1.1.1.100, 2.3.1.85, 2.3.1.86), encoded by cluster_109 or cluster_119 or cluster_14476 or cluster_14804 or cluster_159 or cluster_22 or cluster_2325 or cluster_46 or cluster_844 or cluster_96. Added from OtherAsp via addRxnsAndMets()
- 3-hydroxyoctanoyl-[acp] + NADP(+) <-> 3-oxooctanoyl-[acp] + H(+) (energy metabolism) + NADPH in the cytoplasm. (3R)-3-hydroxyoctanoyl-[acyl-carrier-protein]:NADP+ oxidoreductase (EC 1.1.1.-, 1.1.1.100, 2.3.1.85, 2.3.1.86), encoded by cluster_109 or cluster_119 or cluster_14476 or cluster_14804 or cluster_159 or cluster_22 or cluster_2325 or cluster_46 or cluster_844 or cluster_96. Added from OtherAsp via addRxnsAndMets()
- 3-hydroxypalmitoyl-[acp] + NADP(+) <-> 3-oxopalmitoyl-[acp] + H(+) (energy metabolism) + NADPH in the cytoplasm. (3R)-3-hydroxypalmitoyl-[acyl-carrier-protein]:NADP+ oxidoreductase (EC 1.1.1.-, 1.1.1.100, 2.3.1.85, 2.3.1.86), encoded by cluster_109 or cluster_119 or cluster_14476 or cluster_14804 or cluster_159 or cluster_22 or cluster_2325 or cluster_46 or cluster_844 or cluster_96. Added from OtherAsp via addRxnsAndMets()
- 3-hydroxymyristoyl-[acp] + NADP(+) <-> 3-oxomyristoyl-[acp] + H(+) (energy metabolism) + NADPH in the cytoplasm. (3R)-3-hydroxytetradecanoyl-[acyl-carrier-protein]:NADP+ oxidoreductase (EC 1.1.1.-, 1.1.1.100, 2.3.1.85, 2.3.1.86), encoded by cluster_109 or cluster_119 or cluster_14476 or cluster_14804 or cluster_159 or cluster_22 or cluster_2325 or cluster_46 or cluster_844 or cluster_96. Added from OtherAsp via addRxnsAndMets()
- lauroyl-[acp] + NADP(+) <-> trans-dodec-2-enoyl-[acp] + H(+) (energy metabolism) + NADPH in the cytoplasm. dodecanoyl-[acp]:NADP+ trans-2-oxidoreductase (EC 1.3.1.-, 1.3.1.10, 1.3.1.104, 1.3.1.39), encoded by cluster_109 or cluster_119 or cluster_159 or cluster_22 or cluster_385 or cluster_46 or cluster_844 or cluster_96. Added from OtherAsp via addRxnsAndMets()
- 3-hydroxyhexanoyl-[acp] + NADP(+) <-> 3-oxohexanoyl-[acp] + H(+) (energy metabolism) + NADPH in the cytoplasm. (3R)-3-hydroxyhexanoyl-[acyl-carrier-protein]:NADP+ oxidoreductase (EC 1.1.1.-, 1.1.1.100, 2.3.1.85, 2.3.1.86), encoded by cluster_109 or cluster_119 or cluster_14476 or cluster_14804 or cluster_159 or cluster_22 or cluster_2325 or cluster_46 or cluster_844 or cluster_96. Added from OtherAsp via addRxnsAndMets()
- hexanoyl-[acp] + NADP(+) <-> trans-hex-2-enoyl-[acp] + H(+) (energy metabolism) + NADPH in the cytoplasm. hexanoyl-[acp]:NADP+ trans-2-oxidoreductase (EC 1.3.1.-, 1.3.1.10, 1.3.1.104, 1.3.1.39), encoded by cluster_109 or cluster_119 or cluster_159 or cluster_22 or cluster_385 or cluster_46 or cluster_844 or cluster_96. Added from OtherAsp via addRxnsAndMets()
- octanoyl-[acp] + NADP(+) <-> trans-oct-2-enoyl-[acp] + H(+) (energy metabolism) + NADPH in the cytoplasm. octanoyl-[acp]:NADP+ trans-2-oxidoreductase (EC 1.3.1.-, 1.3.1.10, 1.3.1.104, 1.3.1.39), encoded by cluster_109 or cluster_119 or cluster_159 or cluster_22 or cluster_385 or cluster_46 or cluster_844 or cluster_96. Added from OtherAsp via addRxnsAndMets()
- decanoyl-[acp] + NADP(+) <-> trans-dec-2-enoyl-[acp] + H(+) (energy metabolism) + NADPH in the cytoplasm. decanoyl-[acp]:NADP+ trans-2-oxidoreductase (EC 1.3.1.-, 1.3.1.10, 1.3.1.104, 1.3.1.39), encoded by cluster_109 or cluster_119 or cluster_159 or cluster_22 or cluster_385 or cluster_46 or cluster_844 or cluster_96. Added from OtherAsp via addRxnsAndMets()
- 3-hydroxylauroyl-[acp] + NADP(+) <-> 3-oxolauroyl-[acp] + H(+) (energy metabolism) + NADPH in the cytoplasm. (3R)-3-hydroxydodecanoyl-[acyl-carrier-protein]:NADP+ oxidoreductase (EC 1.1.1.-, 1.1.1.100, 2.3.1.85, 2.3.1.86), encoded by cluster_109 or cluster_119 or cluster_14476 or cluster_14804 or cluster_159 or cluster_22 or cluster_2325 or cluster_46 or cluster_844 or cluster_96. Added from OtherAsp via addRxnsAndMets()
- myristoyl-[acp] + NADP(+) <-> trans-tetradec-2-enoyl-[acp] + H(+) (energy metabolism) + NADPH in the cytoplasm. tetradecanoyl-[acp]:NADP+ trans-2-oxidoreductase (EC 1.3.1.-, 1.3.1.10, 1.3.1.104, 1.3.1.39), encoded by cluster_109 or cluster_119 or cluster_159 or cluster_22 or cluster_385 or cluster_46 or cluster_844 or cluster_96. Added from OtherAsp via addRxnsAndMets()
- palmitoyl-[acp] + NADP(+) <-> trans-hexadec-2-enoyl-[acp] + H(+) (energy metabolism) + NADPH in the cytoplasm. hexadecanoyl-[acp]:NADP+ trans-2-oxidoreductase (EC 1.3.1.-, 1.3.1.10, 1.3.1.104, 1.3.1.39), encoded by cluster_109 or cluster_119 or cluster_159 or cluster_22 or cluster_385 or cluster_46 or cluster_844 or cluster_96. Added from OtherAsp via addRxnsAndMets()
- 3-oxostearoyl-[acp] + H(+) (energy metabolism) + NADPH <-> 3-hydroxystearoyl-[acp] + NADP(+) in the cytoplasm. OtherAsp_R07763 (EC 1.1.1.100, 2.3.1.-), encoded by cluster_14476 or cluster_14804 or cluster_2325. Added from OtherAsp via addRxnsAndMets()
- 3-hydroxydecanoyl-[acp] + NADP(+) <-> 3-oxodecanoyl-[acp] + NADPH in the cytoplasm. (3R)-3-hydroxydecanoyl-[acyl-carrier-protein]:NADP+ oxidoreductase (EC 1.1.1.-, 1.1.1.100, 2.3.1.85, 2.3.1.86), encoded by cluster_109 or cluster_119 or cluster_14476 or cluster_14804 or cluster_159 or cluster_22 or cluster_2325 or cluster_46 or cluster_844 or cluster_96. Added from OtherAsp via addRxnsAndMets()
- octanoyl-[acp] + malonyl-[acp] <-> 3-oxodecanoyl-[acp] + CO2 + acyl-carrier protein in the cytoplasm. Octanoyl-[acyl-carrier protein]:malonyl-[acyl-carrier-protein] C-acyltransferase (decarboxylating) (EC 2.3.1.179, 2.3.1.41, 2.3.1.85, 2.3.1.86), encoded by cluster_109 or cluster_119 or cluster_159 or cluster_22 or cluster_46 or cluster_844 or cluster_96. Added from OtherAsp via addRxnsAndMets()
- acetyl-CoA + acyl-carrier protein <-> acetyl-[acp] + CoA in the cytoplasm. acetyl-CoA:[acyl-carrier-protein] S-acetyltransferase (EC 2.3.1.-, 2.3.1.38, 2.3.1.85, 2.3.1.86), encoded by cluster_109 or cluster_119 or cluster_159 or cluster_22 or cluster_385 or cluster_46 or cluster_844 or cluster_96. Added from OtherAsp via addRxnsAndMets()
- acetyl-[acp] + malonyl-[acp] <-> CO2 + acyl-carrier protein + Acetoacetyl-[acp] in the cytoplasm. Acyl-[acyl-carrier-protein]:malonyl-[acyl-carrier-protein] C-acyltransferase (decarboxylating) (EC 2.3.1.179, 2.3.1.41, 2.3.1.85, 2.3.1.86), encoded by cluster_109 or cluster_119 or cluster_159 or cluster_22 or cluster_46 or cluster_844 or cluster_96. Added from OtherAsp via addRxnsAndMets()
- malonyl-CoA + acyl-carrier protein <-> CoA + malonyl-[acp] in the cytoplasm. Malonyl-CoA:[acyl-carrier-protein] S-malonyltransferase (EC 2.3.1.-, 2.3.1.39, 2.3.1.85, 2.3.1.86), encoded by cluster_109 or cluster_119 or cluster_159 or cluster_22 or cluster_385 or cluster_46 or cluster_844 or cluster_96. Added from OtherAsp via addRxnsAndMets()
- butyryl-[acp] + malonyl-[acp] -> 3-oxohexanoyl-[acp] + CO2 + acyl-carrier protein in the cytoplasm. 3-oxoacyl-[acyl-carrier-protein] synthase I (EC 2.3.1.41), encoded by AO090001000696;AO090001000695.
- palmitoyl-[acp] + H2O <-> palmitate + acyl-carrier protein in the cytoplasm. hexadecanoyl-[acyl-carrier protein] hydrolase (EC 2.3.1.85, 3.1.2.14), encoded by cluster_109 or cluster_119 or cluster_159 or cluster_22 or cluster_46 or cluster_844 or cluster_96. Added from OtherAsp via addRxnsAndMets()
- lauroyl-[acp] + malonyl-[acp] <-> 3-oxomyristoyl-[acp] + CO2 + acyl-carrier protein in the cytoplasm. dodecanoyl-[acyl-carrier-protein]:malonyl-[acyl-carrier-protein] C-acyltransferase (decarboxylating) (EC 2.3.1.179, 2.3.1.41, 2.3.1.85, 2.3.1.86), encoded by cluster_109 or cluster_119 or cluster_159 or cluster_22 or cluster_46 or cluster_844 or cluster_96. Added from OtherAsp via addRxnsAndMets()
- butyryl-[acp] + malonyl-[acp] <-> 3-oxohexanoyl-[acp] + CO2 + acyl-carrier protein in the cytoplasm. butyryl-[acyl-carrier protein]:malonyl-[acyl-carrier-protein] C-acyltransferase (decarboxylating) (EC 2.3.1.179, 2.3.1.41, 2.3.1.85, 2.3.1.86), encoded by cluster_109 or cluster_119 or cluster_159 or cluster_22 or cluster_46 or cluster_844 or cluster_96. Added from OtherAsp via addRxnsAndMets()
- hexanoyl-[acp] + malonyl-[acp] <-> 3-oxooctanoyl-[acp] + CO2 + acyl-carrier protein in the cytoplasm. hexanoyl-[acyl-carrier protein]:malonyl-[acyl-carrier-protein] C-acyltransferase (decarboxylating) (EC 2.3.1.179, 2.3.1.41, 2.3.1.85, 2.3.1.86), encoded by cluster_109 or cluster_119 or cluster_159 or cluster_22 or cluster_46 or cluster_844 or cluster_96. Added from OtherAsp via addRxnsAndMets()
- decanoyl-[acp] + malonyl-[acp] <-> 3-oxolauroyl-[acp] + CO2 + acyl-carrier protein in the cytoplasm. Decanoyl-[acyl-carrier protein]:malonyl-[acyl-carrier-protein] C-acyltransferase (decarboxylating) (EC 2.3.1.179, 2.3.1.41, 2.3.1.85, 2.3.1.86), encoded by cluster_109 or cluster_119 or cluster_159 or cluster_22 or cluster_46 or cluster_844 or cluster_96. Added from OtherAsp via addRxnsAndMets()
- myristoyl-[acp] + malonyl-[acp] <-> 3-oxopalmitoyl-[acp] + CO2 + acyl-carrier protein in the cytoplasm. Tetradecanoyl-[acyl-carrier protein]:malonyl-[acyl-carrier-protein] C-acyltransferase (decarboxylating) (EC 2.3.1.179, 2.3.1.41, 2.3.1.85, 2.3.1.86), encoded by cluster_109 or cluster_119 or cluster_159 or cluster_22 or cluster_46 or cluster_844 or cluster_96. Added from OtherAsp via addRxnsAndMets()
- myristoyl-[acp] + H2O <-> myristate + acyl-carrier protein in the cytoplasm. tetradecanoyl-[acyl-carrier protein] hydrolase (EC 3.1.2.14), encoded by cluster_109 or cluster_119 or cluster_159 or cluster_22 or cluster_46 or cluster_844 or cluster_96. Added from OtherAsp via addRxnsAndMets()
- palmitoyl-[acp] + CoA <-> palmitoyl-CoA + acyl-carrier protein in the cytoplasm. palmitoyl-[acp]:CoA S-palmitoyltransferase (EC 2.3.1.86, 2.3.1.-), encoded by cluster_385. Added from OtherAsp via addRxnsAndMets()
- butyryl-[acp] + malonyl-[acp] + 2 NADPH -> hexanoyl-[acp] + CO2 + H2O + 2 NADP(+) + acyl-carrier protein in the cytoplasm. Fatty-acid synthase (EC 2.3.1.85), encoded by AO090010000107 and AO090010000156 and AO090010000171 and AO090011000040 and AO090011000046;AO090010000644 and AO090026000012 and AO090124000083 and AO090124000084.
- hexanoyl-[acp] + malonyl-[acp] -> 3-oxooctanoyl-[acp] + CO2 + acyl-carrier protein in the cytoplasm. 3-oxoacyl-[acyl-carrier-protein] synthase I (EC 2.3.1.41), encoded by AO090001000696;AO090001000695.
- hexanoyl-[acp] + malonyl-[acp] + 2 NADPH -> octanoyl-[acp] + CO2 + H2O + 2 NADP(+) + acyl-carrier protein in the cytoplasm. Fatty-acid synthase (EC 2.3.1.85), encoded by AO090010000107 and AO090010000156 and AO090010000171 and AO090011000040 and AO090011000046;AO090010000644 and AO090026000012 and AO090124000083 and AO090124000084.
- octanoyl-[acp] + malonyl-[acp] -> 3-oxodecanoyl-[acp] + CO2 + acyl-carrier protein in the cytoplasm. 3-oxoacyl-[acyl-carrier-protein] synthase I (EC 2.3.1.41), encoded by AO090001000696;AO090001000695.
- octanoyl-[acp] + malonyl-[acp] + 2 NADPH -> decanoyl-[acp] + CO2 + H2O + 2 NADP(+) + acyl-carrier protein in the cytoplasm. Fatty-acid synthase (EC 2.3.1.85), encoded by AO090010000107 and AO090010000156 and AO090010000171 and AO090011000040 and AO090011000046;AO090010000644 and AO090026000012 and AO090124000083 and AO090124000084.
- decanoyl-[acp] + malonyl-[acp] -> 3-oxolauroyl-[acp] + CO2 + acyl-carrier protein in the cytoplasm. 3-oxoacyl-[acyl-carrier-protein] synthase I (EC 2.3.1.41), encoded by AO090001000696;AO090001000695.
- decanoyl-[acp] + malonyl-[acp] + 2 NADPH -> lauroyl-[acp] + CO2 + H2O + 2 NADP(+) + acyl-carrier protein in the cytoplasm. Fatty-acid synthase (EC 2.3.1.85), encoded by AO090010000107 and AO090010000156 and AO090010000171 and AO090011000040 and AO090011000046;AO090010000644 and AO090026000012 and AO090124000083 and AO090124000084.
- lauroyl-[acp] + malonyl-[acp] -> 3-oxomyristoyl-[acp] + CO2 + acyl-carrier protein in the cytoplasm. 3-oxoacyl-[acyl-carrier-protein] synthase I (EC 2.3.1.41), encoded by AO090001000696;AO090001000695.
- lauroyl-[acp] + malonyl-[acp] + 2 NADPH -> myristoyl-[acp] + CO2 + H2O + 2 NADP(+) + acyl-carrier protein in the cytoplasm. Fatty-acid synthase (EC 2.3.1.85), encoded by AO090010000107 and AO090010000156 and AO090010000171 and AO090011000040 and AO090011000046;AO090010000644 and AO090026000012 and AO090124000083 and AO090124000084.
- myristoyl-[acp] + malonyl-[acp] -> 3-oxopalmitoyl-[acp] + CO2 + acyl-carrier protein in the cytoplasm. 3-oxoacyl-[acyl-carrier-protein] synthase I (EC 2.3.1.41), encoded by AO090001000696;AO090001000695.
- myristoyl-[acp] + malonyl-[acp] + 2 NADPH -> palmitoyl-[acp] + CO2 + H2O + 2 NADP(+) + acyl-carrier protein in the cytoplasm. Fatty-acid synthase (EC 2.3.1.85), encoded by AO090010000107 and AO090010000156 and AO090010000171 and AO090011000040 and AO090011000046;AO090010000644 and AO090026000012 and AO090124000083 and AO090124000084.
- palmitoyl-[acp] + malonyl-[acp] -> 3-oxostearoyl-[acp] + CO2 + acyl-carrier protein in the cytoplasm. 3-oxoacyl-[acyl-carrier-protein] synthase I (EC 2.3.1.179), encoded by AO090001000696;AO090001000695.
- palmitoyl-[acp] + malonyl-[acp] + 2 NADPH -> stearoyl-[acp] + CO2 + H2O + 2 NADP(+) + acyl-carrier protein in the cytoplasm. Fatty-acid synthase (EC 2.3.1.85), encoded by AO090010000107 and AO090010000156 and AO090010000171 and AO090011000040 and AO090011000046;AO090010000644 and AO090026000012 and AO090124000083 and AO090124000084.
- stearoyl-[acp] + NADH + oxygen -> oleoyl-[acp] + 2 H2O + NAD(+) in the cytoplasm. Stearoyl-CoA 9-desaturase (EC 1.14.19.1), encoded by AO090026000797;AO090026000799 or AO090102000339;AO090005000456;AO090102000340 or AO090103000283.
- oleoyl-[acp] + NADH + oxygen -> octadecatrienoyl-[acp] + 2 H2O + NAD(+) in the cytoplasm. Oleate delta-12 desaturase (EC 1.14.19.3), encoded by AO090010000714 or AO090001000224.
- octadecatrienoyl-[acp] + NADH + oxygen -> octadecatrienoyl-[acp] + 2 H2O + NAD(+) in the cytoplasm. Stearoyl-CoA 15-desaturase (EC 1.14.19.-), no gene assigned.
- octadecatrienoyl-[acp] + H2O -> linoleate + acyl-carrier protein in the cytoplasm. Acetyl coenzyme A-acyl-carrier-protein transacylase (EC 3.1.2.14), encoded by AO090011000040 or AO090124000084.
- octadecatrienoyl-[acp] + H2O -> octadecatrienoic acid + acyl-carrier protein in the cytoplasm. Acetyl coenzyme A-acyl-carrier-protein transacylase (EC 3.1.2.14), encoded by AO090011000040 or AO090124000084.
- oleoyl-[acp] + H2O -> oleic acid + acyl-carrier protein in the cytoplasm. Acetyl coenzyme A-acyl-carrier-protein transacylase (EC 3.1.2.14), encoded by AO090011000040 or AO090124000084.
- stearoyl-[acp] + H2O -> stearate + acyl-carrier protein in the cytoplasm. Acetyl coenzyme A-acyl-carrier-protein transacylase (EC 3.1.2.14), encoded by AO090011000040 or AO090124000084.
- palmitoyl-[acp] + NADH + oxygen -> hexadecenoyl-[acp] + 2 H2O + NAD(+) in the cytoplasm. Stearoyl-CoA 9-desaturase (EC 1.14.19.1), encoded by AO090026000797;AO090026000799 or AO090102000339;AO090005000456;AO090102000340 or AO090103000283.
- hexadecenoyl-[acp] + NADH + oxygen -> hexadecadienoyl-[acp] + 2 H2O + NAD(+) in the cytoplasm. Oleate delta-12 desaturase (EC 1.14.19.3), encoded by AO090010000714 or AO090001000224.
- hexadecadienoyl-[acp] + H2O -> hexadecadienoate + acyl-carrier protein in the cytoplasm. Acetyl coenzyme A-acyl-carrier-protein transacylase (EC 3.1.2.14), encoded by AO090011000040 or AO090124000084.
- hexadecenoyl-[acp] + H2O -> hexadecenoate + acyl-carrier protein in the cytoplasm. Acetyl coenzyme A-acyl-carrier-protein transacylase (EC 3.1.2.14), encoded by AO090011000040 or AO090124000084.
- palmitoyl-[acp] + H2O -> palmitate + acyl-carrier protein in the cytoplasm. Acetyl coenzyme A-acyl-carrier-protein transacylase (EC 3.1.2.14), encoded by AO090011000040 or AO090124000084.
- myristoyl-[acp] + H2O -> myristate + acyl-carrier protein in the cytoplasm. Acetyl coenzyme A-acyl-carrier-protein transacylase (EC 3.1.2.14), encoded by AO090011000040 or AO090124000084.
- lauroyl-[acp] + H2O -> laurate + acyl-carrier protein in the cytoplasm. Acetyl coenzyme A-acyl-carrier-protein transacylase (EC 3.1.2.14), encoded by AO090011000040 or AO090124000084.
- decanoyl-[acp] + H2O -> decanoate + acyl-carrier protein in the cytoplasm. Acetyl coenzyme A-acyl-carrier-protein transacylase (EC 3.1.2.14), encoded by AO090011000040 or AO090124000084.
- octanoyl-[acp] + H2O -> octanoate + acyl-carrier protein in the cytoplasm. Acetyl coenzyme A-acyl-carrier-protein transacylase (EC 3.1.2.14), encoded by AO090011000040 or AO090124000084.
- hexanoyl-[acp] + H2O -> hexanoate + acyl-carrier protein in the cytoplasm. Acetyl coenzyme A-acyl-carrier-protein transacylase (EC 3.1.2.14), encoded by AO090011000040 or AO090124000084.
- 3-hydroxystearoyl-[acp] <-> trans-octadec-2-enoyl-[acp] + H2O in the cytoplasm. Acetyl coenzyme A-acyl-carrier-protein transacylase (EC 4.2.1.61), encoded by AO090011000040 or AO090124000084.
- 3-hydroxypalmitoyl-[acp] <-> trans-hexadec-2-enoyl-[acp] + H2O in the cytoplasm. Acetyl coenzyme A-acyl-carrier-protein transacylase (EC 4.2.1.61), encoded by AO090011000040 or AO090124000084.
- 3-hydroxypalmitoyl-[acp] <-> trans-hexadec-2-enoyl-[acp] + H2O in the cytoplasm. (3R)-3-hydroxypalmitoyl-[acyl-carrier-protein] hydro-lyase (EC 2.3.1.-, 2.3.1.85, 2.3.1.86, 4.2.1.59), encoded by cluster_109 or cluster_119 or cluster_159 or cluster_22 or cluster_385 or cluster_46 or cluster_844 or cluster_96. Added from OtherAsp via addRxnsAndMets()
- 3-hydroxymyristoyl-[acp] <-> trans-tetradec-2-enoyl-[acp] + H2O in the cytoplasm. Acetyl coenzyme A-acyl-carrier-protein transacylase (EC 4.2.1.61), encoded by AO090011000040 or AO090124000084.
- 3-hydroxymyristoyl-[acp] <-> trans-tetradec-2-enoyl-[acp] + H2O in the cytoplasm. (3R)-3-hydroxytetradecanoyl-[acyl-carrier-protein] hydro-lyase (EC 2.3.1.-, 2.3.1.85, 2.3.1.86, 4.2.1.59), encoded by cluster_109 or cluster_119 or cluster_159 or cluster_22 or cluster_385 or cluster_46 or cluster_844 or cluster_96. Added from OtherAsp via addRxnsAndMets()
- 3-hydroxydecanoyl-[acp] <-> trans-dec-2-enoyl-[acp] + H2O in the cytoplasm. Acetyl coenzyme A-acyl-carrier-protein transacylase (EC 4.2.1.60), encoded by AO090011000040 or AO090124000084.
- 3-hydroxydecanoyl-[acp] <-> trans-dec-2-enoyl-[acp] + H2O in the cytoplasm. (3R)-3-hydroxydecanoyl-[acyl-carrier-protein] hydro-lyase (EC 2.3.1.-, 2.3.1.85, 2.3.1.86, 4.2.1.59), encoded by cluster_109 or cluster_119 or cluster_159 or cluster_22 or cluster_385 or cluster_46 or cluster_844 or cluster_96. Added from OtherAsp via addRxnsAndMets()
- 3-hydroxyoctanoyl-[acp] <-> trans-oct-2-enoyl-[acp] + H2O in the cytoplasm. Acetyl coenzyme A-acyl-carrier-protein transacylase (EC 4.2.1.58), encoded by AO090011000040 or AO090124000084.
- 3-hydroxyoctanoyl-[acp] <-> trans-oct-2-enoyl-[acp] + H2O in the cytoplasm. (3R)-3-hydroxyoctanoyl-[acyl-carrier-protein] hydro-lyase (EC 2.3.1.-, 2.3.1.85, 2.3.1.86, 4.2.1.59), encoded by cluster_109 or cluster_119 or cluster_159 or cluster_22 or cluster_385 or cluster_46 or cluster_844 or cluster_96. Added from OtherAsp via addRxnsAndMets()
- 3-hydroxyhexanoyl-[acp] <-> trans-hex-2-enoyl-[acp] + H2O in the cytoplasm. Acetyl coenzyme A-acyl-carrier-protein transacylase (EC 4.2.1.58), encoded by AO090011000040 or AO090124000084.
- 3-hydroxyhexanoyl-[acp] <-> trans-hex-2-enoyl-[acp] + H2O in the cytoplasm. (3R)-3-hydroxyhexanoyl-[acyl-carrier-protein] hydro-lyase (EC 2.3.1.-, 2.3.1.85, 2.3.1.86, 4.2.1.59), encoded by cluster_109 or cluster_119 or cluster_159 or cluster_22 or cluster_385 or cluster_46 or cluster_844 or cluster_96. Added from OtherAsp via addRxnsAndMets()
- 3-hydroxylauroyl-[acp] <-> trans-dodec-2-enoyl-[acp] + H2O in the cytoplasm. Acetyl coenzyme A-acyl-carrier-protein transacylase (EC 4.2.1.61), encoded by AO090011000040 or AO090124000084.
- 3-hydroxylauroyl-[acp] <-> trans-dodec-2-enoyl-[acp] + H2O in the cytoplasm. (3R)-3-hydroxydodecanoyl-[acyl-carrier-protein] hydro-lyase (EC 2.3.1.-, 2.3.1.85, 2.3.1.86, 4.2.1.59), encoded by cluster_109 or cluster_119 or cluster_159 or cluster_22 or cluster_385 or cluster_46 or cluster_844 or cluster_96. Added from OtherAsp via addRxnsAndMets()
- 3-hydroxybutyryl-[acp] <-> trans-but-2-enoyl-[acp] + H2O in the cytoplasm. Acetyl coenzyme A-acyl-carrier-protein transacylase (EC 4.2.1.58), encoded by AO090011000040 or AO090124000084.
- 3-hydroxybutyryl-[acp] <-> trans-but-2-enoyl-[acp] + H2O in the cytoplasm. (3R)-3-hydroxybutanoyl-[acyl-carrier-protein] hydro-lyase (EC 2.3.1.-, 2.3.1.85, 2.3.1.86, 4.2.1.59), encoded by cluster_109 or cluster_119 or cluster_159 or cluster_22 or cluster_385 or cluster_46 or cluster_844 or cluster_96. Added from OtherAsp via addRxnsAndMets()
- butyryl-[acp] + H2O -> butyrate + acyl-carrier protein in the cytoplasm. Acetyl coenzyme A-acyl-carrier-protein transacylase (EC 3.1.2.14), encoded by AO090011000040 or AO090124000084.
- ATP + holo-[carboxylase] + CO2 -> ADP + carboxybiotin-carboxyl-carrier protein + phosphate in the cytoplasm. Biotin carboxylase (EC 6.3.4.14), encoded by AO090011000838.
- acetyl-CoA + 2n C00005 + 2n C00080 + n C00083 -> Long-chain fatty acid + (n+1) C00010 + 2n C00006 + n C00001 + n C00011 in the cytoplasm. acyl-CoA:malonyl-CoA C-acyltransferase(decarboxylating, oxoacyl- and enoyl-reducing and thioester-hydrolysing) (EC 2.3.1.85), encoded by cluster_109 or cluster_119 or cluster_159 or cluster_22 or cluster_46 or cluster_844 or cluster_96. Added from OtherAsp via addRxnsAndMets()
- acetyl-CoA + 2n C00005 + 4n C00080 + n C00083 -> long-chain acyl-CoAs + 2n C00006 + n C00001 + n C00010 + n C00011 in the cytoplasm. acyl-CoA:malonyl-CoA C-acyltransferase(decarboxylating, oxoacyl- and enoyl-reducing) (EC 2.3.1.86), encoded by cluster_385. Added from OtherAsp via addRxnsAndMets()
- NADP(+) + 3-hydroxybutyryl-[acp] <-> NADPH + hydrogen + Acetoacetyl-[acp] in the peroxisome. (3R)-3-hydroxybutanoyl-[acyl-carrier protein]:NADP+ oxidoreductase (EC 1.1.1.100, 1.1.1.-, 2.3.1.85, 2.3.1.86), encoded by cluster_13789. Added from OtherAsp via addRxnsAndMets()
- NADP(+) + 3-hydroxyoctanoyl-[acp] <-> NADPH + hydrogen + 3-oxooctanoyl-[acp] in the peroxisome. (3R)-3-hydroxyoctanoyl-[acyl-carrier-protein]:NADP+ oxidoreductase (EC 1.1.1.100, 1.1.1.-, 2.3.1.85, 2.3.1.86), encoded by cluster_13789. Added from OtherAsp via addRxnsAndMets()
- NADP(+) + 3-hydroxypalmitoyl-[acp] <-> NADPH + hydrogen + 3-oxopalmitoyl-[acp] in the peroxisome. (3R)-3-hydroxypalmitoyl-[acyl-carrier-protein]:NADP+ oxidoreductase (EC 1.1.1.100, 1.1.1.-, 2.3.1.85, 2.3.1.86), encoded by cluster_13789. Added from OtherAsp via addRxnsAndMets()
- NADP(+) + 3-hydroxymyristoyl-[acp] <-> NADPH + hydrogen + 3-oxomyristoyl-[acp] in the peroxisome. (3R)-3-hydroxytetradecanoyl-[acyl-carrier-protein]:NADP+ oxidoreductase (EC 1.1.1.100, 1.1.1.-, 2.3.1.85, 2.3.1.86), encoded by cluster_13789. Added from OtherAsp via addRxnsAndMets()
- NADP(+) + 3-hydroxyhexanoyl-[acp] <-> NADPH + hydrogen + 3-oxohexanoyl-[acp] in the peroxisome. (3R)-3-hydroxyhexanoyl-[acyl-carrier-protein]:NADP+ oxidoreductase (EC 1.1.1.100, 1.1.1.-, 2.3.1.85, 2.3.1.86), encoded by cluster_13789. Added from OtherAsp via addRxnsAndMets()
- NADP(+) + 3-hydroxylauroyl-[acp] <-> NADPH + hydrogen + 3-oxolauroyl-[acp] in the peroxisome. (3R)-3-hydroxydodecanoyl-[acyl-carrier-protein]:NADP+ oxidoreductase (EC 1.1.1.100, 1.1.1.-, 2.3.1.85, 2.3.1.86), encoded by cluster_13789. Added from OtherAsp via addRxnsAndMets()
- NADPH + hydrogen + 3-oxostearoyl-[acp] <-> NADP(+) + 3-hydroxystearoyl-[acp] in the peroxisome. OtherAsp_R07763_EXP_3_Peroxisome (EC 1.1.1.100, 2.3.1.-), encoded by cluster_13789. Added from OtherAsp via addRxnsAndMets()
- NADP(+) + 3-hydroxydecanoyl-[acp] <-> NADPH + 3-oxodecanoyl-[acp] in the peroxisome. (3R)-3-hydroxydecanoyl-[acyl-carrier-protein]:NADP+ oxidoreductase (EC 1.1.1.100, 1.1.1.-, 2.3.1.85, 2.3.1.86), encoded by cluster_13789. Added from OtherAsp via addRxnsAndMets()
- NADP(+) + 3-hydroxybutyryl-[acp] <-> hydrogen + NADPH + Acetoacetyl-[acp] in the extracellular. (3R)-3-hydroxybutanoyl-[acyl-carrier protein]:NADP+ oxidoreductase (EC 1.1.1.100, 1.1.1.-, 2.3.1.85, 2.3.1.86), encoded by cluster_12797. Added from OtherAsp via addRxnsAndMets()
- NADP(+) + 3-hydroxyoctanoyl-[acp] <-> hydrogen + NADPH + 3-oxooctanoyl-[acp] in the extracellular. (3R)-3-hydroxyoctanoyl-[acyl-carrier-protein]:NADP+ oxidoreductase (EC 1.1.1.100, 1.1.1.-, 2.3.1.85, 2.3.1.86), encoded by cluster_12797. Added from OtherAsp via addRxnsAndMets()
- NADP(+) + 3-hydroxypalmitoyl-[acp] <-> hydrogen + NADPH + 3-oxopalmitoyl-[acp] in the extracellular. (3R)-3-hydroxypalmitoyl-[acyl-carrier-protein]:NADP+ oxidoreductase (EC 1.1.1.100, 1.1.1.-, 2.3.1.85, 2.3.1.86), encoded by cluster_12797. Added from OtherAsp via addRxnsAndMets()
- NADP(+) + 3-hydroxymyristoyl-[acp] <-> hydrogen + NADPH + 3-oxomyristoyl-[acp] in the extracellular. (3R)-3-hydroxytetradecanoyl-[acyl-carrier-protein]:NADP+ oxidoreductase (EC 1.1.1.100, 1.1.1.-, 2.3.1.85, 2.3.1.86), encoded by cluster_12797. Added from OtherAsp via addRxnsAndMets()
- NADP(+) + 3-hydroxyhexanoyl-[acp] <-> hydrogen + NADPH + 3-oxohexanoyl-[acp] in the extracellular. (3R)-3-hydroxyhexanoyl-[acyl-carrier-protein]:NADP+ oxidoreductase (EC 1.1.1.100, 1.1.1.-, 2.3.1.85, 2.3.1.86), encoded by cluster_12797. Added from OtherAsp via addRxnsAndMets()
- NADP(+) + 3-hydroxylauroyl-[acp] <-> hydrogen + NADPH + 3-oxolauroyl-[acp] in the extracellular. (3R)-3-hydroxydodecanoyl-[acyl-carrier-protein]:NADP+ oxidoreductase (EC 1.1.1.100, 1.1.1.-, 2.3.1.85, 2.3.1.86), encoded by cluster_12797. Added from OtherAsp via addRxnsAndMets()
- hydrogen + NADPH + 3-oxostearoyl-[acp] <-> NADP(+) + 3-hydroxystearoyl-[acp] in the extracellular. OtherAsp_R07763_EXP_5_Extracellular (EC 1.1.1.100, 2.3.1.-), encoded by cluster_12797. Added from OtherAsp via addRxnsAndMets()
- NADP(+) + 3-hydroxydecanoyl-[acp] <-> NADPH + 3-oxodecanoyl-[acp] in the extracellular. (3R)-3-hydroxydecanoyl-[acyl-carrier-protein]:NADP+ oxidoreductase (EC 1.1.1.100, 1.1.1.-, 2.3.1.85, 2.3.1.86), encoded by cluster_12797. Added from OtherAsp via addRxnsAndMets()

Genes: AO090011000040, AO090124000084, AO090011000838, AO090672000003;AO090672000005, AO090001000696;AO090001000695, AO090120000044;AO090003000520, AO090005000145, AO090010000429, AO090011000370, AO090023000082, AO090023000924;AO090010000538;AO090010000537, AO090010000107, AO090010000156, AO090010000171, AO090011000046;AO090010000644, AO090026000012, AO090124000083, AO090026000797;AO090026000799, AO090102000339;AO090005000456;AO090102000340, AO090103000283, AO090010000714, AO090001000224, cluster_109, cluster_119, cluster_159, cluster_22, cluster_385, cluster_46, cluster_844, cluster_96, cluster_14476, cluster_14804, cluster_2325, cluster_1, cluster_1624, cluster_6473, cluster_13789, cluster_12797